Sec pathway in Novosphingobium resinovorum SA1

Genome GCF_001742225.1 (Alphaproteobacteria); 8 of 9 orthologous groups present.

- SecA, Preprotein translocase subunit SecA (COG0653): BES08_RS02375 (WP_036522695.1, 916 aa)
- SecB, Preprotein translocase subunit SecB (COG1952): BES08_RS10395 (WP_008832774.1, 171 aa)
- SecE, Preprotein translocase subunit SecE (COG0690): BES08_RS08740 (WP_008830820.1, 64 aa)
- SecG, Protein translocase subunit SecG (COG1314): BES08_RS03270 (WP_008833023.1, 135 aa)
- SecY, Preprotein translocase subunit SecY (COG0201): BES08_RS09170 (WP_008831159.1, 455 aa)
- Srp, Signal recognition particle GTPase Srp/Ffh (COG0541): BES08_RS01125 (WP_036522535.1, 484 aa)
- FtsY, Signal recognition particle GTPase FtsY (COG0552): BES08_RS07460 (WP_008833278.1, 317 aa)
- YidC, Membrane protein insertase Oxa1/YidC/SpoIIIJ (COG0706): BES08_RS17280 (WP_008831759.1, 587 aa)
Not found in this genome: Oxa1 (COG1422)
